Steroid biosynthesis - Paraburkholderia terricola
KEGG pathway pts00100
Organism: Paraburkholderia terricola (Prokaryotes > Bacteria > Betaproteobacteria > Paraburkholderia)
Derived from the reference map by orthology, which does not show that the pathway is active here.
Only part of this genome's gene assignments is listed here.
Class: Metabolism > Lipid metabolism

Reactions
* trans,trans-Farnesyl diphosphate => Presqualene diphosphate. 2 trans,trans-Farnesyl diphosphate <=> Diphosphate + Presqualene diphosphate (R00702, EC 2.5.1.21). Catalysed by farnesyl-diphosphate farnesyltransferase: CUJ90_22600.
* Presqualene diphosphate => Squalene. Presqualene diphosphate + NADPH + H+ <=> Diphosphate + Squalene + NADP+ (R02872, EC 2.5.1.21). Catalysed by farnesyl-diphosphate farnesyltransferase: CUJ90_22600.
